Central Metabolism in Mycobacterium alsense DSM 45230
Subsystem of EMBL GEMs Mycobacterium alsense DSM 45230, a genome-scale metabolic model of Mycobacterium alsense DSM 45230. It holds 4 reactions and 5 genes.
The model file names no subsystems; reactions are grouped by the subsystem or pathway that their identifiers have in BiGG, VMH, KEGG or MetaCyc, so a group may be only a fragment of its pathway.

- Butanoyl-CoA ⇌ Isobutyryl-CoA in the cytosol. Isobutyryl-CoA mutase (EC 5.4.99.13), encoded by WP_067327347.1 and WP_083136585.1.
- Myo-Inositol + NAD+ → H+ + NADH + 2-Inosose in the cytosol. Inositol 2-dehydrogenase (EC 1.1.1.18), encoded by WP_083138894.1.
- Acetoacetate + Succinyl-CoA → Acetoacetyl-CoA + Succinate in the cytosol. 3-oxoacid CoA-transferase (Succinyl-CoA: acetoacetate) (EC 2.8.3.5), encoded by WP_083138017.1.
- ATP + Phosphate + Pyruvate → AMP + H+ + Phosphoenolpyruvate + Diphosphate in the cytosol. Pyruvate,phosphate dikinase. (EC 2.7.9.1), encoded by WP_083140185.1.

Genes: WP_067327347.1, WP_083136585.1, WP_083138894.1, WP_083138017.1, WP_083140185.1